Glycerophospholipid metabolism in Marinobacter excellens LAMA 842

Class: Membrane lipid metabolism. Proteins placed by automatic annotation (unreviewed entries).

Member: glycerol-3-phosphate dehydrogenase [NAD(P)(+)] (EC 1.1.1.94); glycerol-3-phosphate dehydrogenase (NAD(+)) (EC 1.1.1.8). Genes: gpsA (J122_2899, A0A137S702)
  sn-glycerol 3-phosphate + NAD(+) = dihydroxyacetone phosphate + NADH + H(+) [RHEA:11092]
  sn-glycerol 3-phosphate + NADP(+) = dihydroxyacetone phosphate + NADPH + H(+) [RHEA:11096]
